A KEGG organism pathway
Organism: Bombus pyrosoma (Eukaryotes > Animals > Insects > Hymenoptera)
Projected from a reference pathway through KEGG orthologs, so not all of it need apply to this organism.

Genes:
- 122568835: 5S ribosomal RNA [K01981]
- 122568839: 5S ribosomal RNA [K01981]
- 122569868: 5S ribosomal RNA [K01981]
- 122569869: 5S ribosomal RNA [K01981]
- 122570449: 5S ribosomal RNA [K01981]
- 122570451: 5S ribosomal RNA [K01981]
- 122574519: 5S ribosomal RNA [K01981]
- 122574522: 5S ribosomal RNA [K01981]
- 122574523: 5S ribosomal RNA [K01981]
- 122577159: 5S ribosomal RNA [K01981]
- 122577160: 5S ribosomal RNA [K01981]
- 122577161: 5S ribosomal RNA [K01981]
- 122577162: 5S ribosomal RNA [K01981]
- 122577163: 5S ribosomal RNA [K01981]
- 122577164: 5S ribosomal RNA [K01981]
- 122577165: 5S ribosomal RNA [K01981]
- 122577168: 5S ribosomal RNA [K01981]
- 122577173: 5S ribosomal RNA [K01981]
- 122577174: 5S ribosomal RNA [K01981]
- 122577175: 5S ribosomal RNA [K01981]
- 122577563: 5S ribosomal RNA [K01981]
- 122577565: 5S ribosomal RNA [K01981]
- sta (122574846): 40S ribosomal protein SA [K02998]
- 122576396: 40S ribosomal protein S2-like [K02981]
- RpS2 (122576519): 40S ribosomal protein S2-like [K02981]
- RpS3 (122575933): 40S ribosomal protein S3 isoform X1 [K02985]
- 122577644: 40S ribosomal protein S3-like [K02985]
- RpS3A (122573811): 40S ribosomal protein S3a [K02984]
- RpS4 (122571980): 40S ribosomal protein S4 isoform X1 [K02987]
- RpS5a (122567740): 40S ribosomal protein S5 [K02989]
- 122572393: 40S ribosomal protein S6-like isoform X1 [K02991]
- 122572394: 40S ribosomal protein S6-like [K02991]
- RpS7 (122565670): 40S ribosomal protein S7 [K02993]
- RpS8 (122571142): 40S ribosomal protein S8 [K02995]
- RpS9 (122575062): 40S ribosomal protein S9 [K02997]
- 122571986: 40S ribosomal protein S10-like [K02947]
- RpS11 (122567920): 40S ribosomal protein S11 [K02949]
- RpS12 (122568625): 40S ribosomal protein S12 [K02951]
- RpS13 (122567401): 40S ribosomal protein S13 [K02953]
- Rps14 (122566476): 40S ribosomal protein S14a [K02955]
- RpS15 (122570284): 40S ribosomal protein S15 [K02958]
- 122566169: 40S ribosomal protein S15Aa [K02957]
- RpS16 (122567312): 40S ribosomal protein S16 [K02960]
- RpS17 (122572419): 40S ribosomal protein S17 [K02962]
- RpS18 (122575316): 40S ribosomal protein S18 isoform X1 [K02964]
- 122571734: 40S ribosomal protein S19-like isoform X1 [K02966]
- RpS20 (122570428): 40S ribosomal protein S20 [K02969]
- RpS21 (122565674): 40S ribosomal protein S21 [K02971]
- RpS23 (122571102): 40S ribosomal protein S23 [K02973]
- 122575435: 40S ribosomal protein S23 [K02973]
- RpS24 (122566604): 40S ribosomal protein S24 [K02974]
- RpS25 (122567819): 40S ribosomal protein S25 [K02975]
- RpS26 (122573862): 40S ribosomal protein S26 [K02976]
- RpS27 (122577855): 40S ribosomal protein S27 [K02978]
- RpS27A (122574876): ubiquitin-40S ribosomal protein S27a [K02977]
- 122566767: 40S ribosomal protein S28 [K02979]
- 122567071: 40S ribosomal protein S28-like [K02979]
- RpS29 (122567371): 40S ribosomal protein S29 isoform X1 [K02980]
- 122567666: 40S ribosomal protein S29 isoform X1 [K02980]
- RpS30 (122577034): uncharacterized protein LOC122577034 isoform X1 [K02983]
- Rack1 (122566581): guanine nucleotide-binding protein subunit beta-like protein [K14753]
- mRpS2 (122572869): 28S ribosomal protein S2, mitochondrial [K02967]
- mRpS5 (122567548): putative 28S ribosomal protein S5, mitochondrial [K02988]
- mRpS6 (122571374): probable 28S ribosomal protein S6, mitochondrial [K02990]
- mRpS7 (122572948): 28S ribosomal protein S7, mitochondrial [K02992]
- mRpS10 (122567205): 28S ribosomal protein S10, mitochondrial [K02946]
- mRpS11 (122571647): ribosomal protein S11, mitochondrial [K02948]
- tko (122571407): 40S ribosomal protein S12, mitochondrial [K02950]
- mRpS14 (122577110): 28S ribosomal protein S14, mitochondrial [K02954]
- bonsai (122576282): 28S ribosomal protein S15, mitochondrial [K02956]
- mRpS16 (122575264): probable 28S ribosomal protein S16, mitochondrial [K02959]
- mRpS17 (122570046): uncharacterized protein LOC122570046 isoform X1 [K02961]
- mRpS18A (122567609): 39S ribosomal protein S18a, mitochondrial [K02963]
- mRpS18C (122575957): 28S ribosomal protein S18c, mitochondrial [K02963]
- mRpS21 (122568984): 28S ribosomal protein S21, mitochondrial [K02970]
- mRpS18B (122571928): 28S ribosomal protein S18b, mitochondrial [K16174]
- mRpS22 (122576232): 28S ribosomal protein S22, mitochondrial isoform X1 [K17401]
- mRpS23 (122569146): probable 28S ribosomal protein S23, mitochondrial [K17402]
- mRpS24 (122572082): 28S ribosomal protein S24, mitochondrial isoform X1 [K17403]
- mRpS25 (122571057): probable 28S ribosomal protein S25, mitochondrial [K17404]
- mRpS26 (122575739): probable 28S ribosomal protein S26, mitochondrial [K17405]
- 122570356: 28S ribosomal protein S27, mitochondrial [K17406]
- mRpS28 (122571640): 28S ribosomal protein S28, mitochondrial [K17407]
- mRpS29 (122577780): 28S ribosomal protein S29, mitochondrial [K17408]
- mRpS30 (122568035): 28S ribosomal protein S30, mitochondrial [K17409]
- mRpS31 (122567258): 28S ribosomal protein S31, mitochondrial [K17410]
- mRpS33 (122574581): 28S ribosomal protein S33, mitochondrial isoform X1 [K17411]
- mRpS35 (122569466): 28S ribosomal protein S35, mitochondrial [K17413]
- 122577992: 28S ribosomal protein S36, mitochondrial [K17414]
- RpL3 (122574756): 60S ribosomal protein L3 [K02925]
- RpL4 (122575773): 60S ribosomal protein L4 [K02930]
- RpL5 (122565650): 60S ribosomal protein L5 [K02932]
- RpL6 (122572615): 60S ribosomal protein L6 [K02934]
- RpL7 (122566569): 60S ribosomal protein L7 [K02937]
- RpL7A (122568531): 60S ribosomal protein L7a [K02936]
- RpL8 (122571489): 60S ribosomal protein L8 isoform X1 [K02938]
- RpL9 (122569025): 60S ribosomal protein L9 isoform X1 [K02940]
- RpL10 (122567448): 60S ribosomal protein L10 [K02866]
- RpL10Ab (122568647): 60S ribosomal protein L10a [K02865]
- RpL11 (122577774): 60S ribosomal protein L11 isoform X1 [K02868]
- RpL12 (122571650): 60S ribosomal protein L12 [K02870]
- RpL13 (122574817): 60S ribosomal protein L13 [K02873]
- RpL13A (122577693): 60S ribosomal protein L13a [K02872]
- RpL14 (122570955): 60S ribosomal protein L14 isoform X1 [K02875]
- RpL15 (122567127): 60S ribosomal protein L15 [K02877]
- RpL17 (122573068): 60S ribosomal protein L17 [K02880]
- RpL18 (122577734): 60S ribosomal protein L18 [K02883]
- RpL19 (122575798): 60S ribosomal protein L19 [K02885]
- RpL21 (122567228): 60S ribosomal protein L21 [K02889]
- 122575071: 60S ribosomal protein L22-like [K02891]
- RpL23 (122574767): 60S ribosomal protein L23 [K02894]
- RpL23A (122576261): 60S ribosomal protein L23a [K02893]
- RpL24-like (122568336): probable ribosome biogenesis protein RLP24 [K02896]
- RpL24 (122573871): 60S ribosomal protein L24 [K02896]
- RpL26 (122575500): 60S ribosomal protein L26 [K02898]
- RpL27 (122566086): 60S ribosomal protein L27 [K02901]
- RpL27A (122573542): 60S ribosomal protein L27a [K02900]
- RpL28 (122569477): 60S ribosomal protein L28 [K02903]
- RpL29 (122570004): 60S ribosomal protein L29 [K02905]
- RpL30 (122571484): 60S ribosomal protein L30 [K02908]
- RpL31 (122576372): 60S ribosomal protein L31 [K02910]
- RpL32 (122572354): 60S ribosomal protein L32 [K02912]
- 122574702: 60S ribosomal protein L34-like [K02915]
- RpL35 (122576629): 60S ribosomal protein L35 [K02918]
- RpL35A (122570764): 60S ribosomal protein L35a [K02917]
- RpL36 (122573683): 60S ribosomal protein L36 [K02920]
- RpL37a (122576447): 60S ribosomal protein L37 isoform X1 [K02922]
- RpL37A (122566310): 60S ribosomal protein L37a [K02921]
- RpL38 (122569063): 60S ribosomal protein L38 [K02923]
- RpL39 (122577240): 60S ribosomal protein L39 [K02924]
- RpL40 (122566679): ubiquitin-60S ribosomal protein L40 [K02927]
- RpL36A (122567041): 60S ribosomal protein L44 [K02929]
- RpLP0 (122571452): 60S acidic ribosomal protein P0 [K02941]
- RpLP1 (122571545): 60S acidic ribosomal protein P1 [K02942]
- RpLP2 (122566863): 60S acidic ribosomal protein P2 [K02943]
- mRpL1 (122575964): 50S ribosomal protein L1 [K02863]
- mRpL2 (122575358): 39S ribosomal protein L2, mitochondrial [K02886]
- mRpL3 (122570705): 39S ribosomal protein L3, mitochondrial [K02906]
- mRpL4 (122567031): 39S ribosomal protein L4, mitochondrial [K02926]
- mRpL9 (122567396): 39S ribosomal protein L9, mitochondrial [K02939]
- mRpL10 (122574051): 39S ribosomal protein L10, mitochondrial isoform X1 [K02864]
- mRpL11 (122567893): 39S ribosomal protein L11, mitochondrial [K02867]
- mRpL12 (122569172): 39S ribosomal protein L12, mitochondrial [K02935]
- mRpL13 (122577735): 39S ribosomal protein L13, mitochondrial [K02871]
- mRpL14 (122571643): 39S ribosomal protein L14, mitochondrial [K02874]
- mRpL15 (122566584): 39S ribosomal protein L15, mitochondrial [K02876]
- mRpL16 (122574309): 39S ribosomal protein L16, mitochondrial [K02878]
- mRpL17 (122567502): 39S ribosomal protein L17, mitochondrial [K02879]
- mRpL18 (122570773): 39S ribosomal protein L18, mitochondrial [K02881]
- mRpL19 (122572774): 39S ribosomal protein L19, mitochondrial [K02884]
- mRpL20 (122573500): 39S ribosomal protein L20, mitochondrial [K02887]
- mRpL21 (122576023): 39S ribosomal protein L21, mitochondrial [K02888]
- mRpL22 (122577238): 39S ribosomal protein L22, mitochondrial [K02890]
- mRpL24 (122576318): probable 39S ribosomal protein L24, mitochondrial [K02895]
- mRpL27 (122567101): 39S ribosomal protein L27, mitochondrial isoform X1 [K02899]
- mRpL28 (122567114): 39S ribosomal protein L28, mitochondrial [K02902]
- mRpL30 (122565922): 39S ribosomal protein L30, mitochondrial [K02907]
- mRpL32 (122576106): 39S ribosomal protein L32, mitochondrial [K02911]
- mRpL33 (122569440): 39S ribosomal protein L33, mitochondrial [K02913]
- mRpL34 (122567419): 39S ribosomal protein L34, mitochondrial [K02914]
- mRpL35 (122575912): 39S ribosomal protein L35, mitochondrial [K02916]
- mRpL37 (122571332): 39S ribosomal protein L37, mitochondrial [K17418]
- mRpL38 (122569674): 39S ribosomal protein L38, mitochondrial [K17419]
- mRpL39 (122569922): 39S ribosomal protein L39, mitochondrial [K17420]
- mRpL40 (122567501): 39S ribosomal protein L40, mitochondrial [K17421]
- mRpL41 (122571825): 39S ribosomal protein L41, mitochondrial [K17422]
- mRpL42 (122577127): 39S ribosomal protein L42, mitochondrial [K17423]
- mRpL43 (122575601): 39S ribosomal protein L43, mitochondrial [K17424]
- mRpL44 (122570669): 39S ribosomal protein L44, mitochondrial [K17425; EC 3.1.26.-]
- mRpL45 (122570177): probable 39S ribosomal protein L45, mitochondrial [K17426]
- mRpL46 (122565646): 39S ribosomal protein L46, mitochondrial isoform X1 [K17427]
- mRpL47 (122573860): 39S ribosomal protein L47, mitochondrial [K17428]
- mRpL48 (122570350): 39S ribosomal protein L48, mitochondrial isoform X1 [K17429]
- mRpL49 (122572958): probable 39S ribosomal protein L49, mitochondrial [K17430]
- mRpL50 (122571249): uncharacterized protein LOC122571249 [K17431]
- mRpL51 (122570032): 39S ribosomal protein L51, mitochondrial [K17432]
- mRpL52 (122577736): 39S ribosomal protein L52, mitochondrial isoform X1 [K17433]
- mRpL53 (122574472): 39S ribosomal protein L53, mitochondrial [K17434]
- mRpL54 (122567314): 39S ribosomal protein L54, mitochondrial isoform X1 [K17435]
- mRpL55 (122577270): 39S ribosomal protein L55, mitochondrial [K17436]

This pathway is Ribosome - Bombus pyrosoma.
KEGG pathway bpyo03010
Class: Genetic Information Processing > Translation
